Selenocysteinyl-tRNA(Sec) biosynthesis in Rhodopseudomonas rhenobacensis

Class: Aminoacyl-tRNA biosynthesis. Proteins placed by automatic annotation (unreviewed entries).

Sub-pathway: L-seryl-tRNA(Sec) from L-serine and tRNA(Sec)
Step 1 of 1: serine--tRNA ligase (EC 6.1.1.11). Genes: serS (HNR60_002649, A0A7W7Z5H9)
  tRNA(Sec) + L-serine + ATP = L-seryl-tRNA(Sec) + AMP + diphosphate + H(+) [RHEA:42580]
  tRNA(Ser) + L-serine + ATP = L-seryl-tRNA(Ser) + AMP + diphosphate + H(+) [RHEA:12292]
